Galactose metabolism in Araneus ventricosus

Class: Carbohydrate metabolism. Proteins placed by automatic annotation (unreviewed entries).

Member: aldose 1-epimerase (EC 5.1.3.3). Genes: GALM (AVEN_235577_1, A0A4Y2BT39)
  alpha-D-glucose = beta-D-glucose [RHEA:10264]
  alpha-D-galactose = beta-D-galactose [RHEA:28675]
Member: UDP-glucose--hexose-1-phosphate uridylyltransferase (EC 2.7.7.12). Genes: Galt_0 (AVEN_179821_1, A0A4Y2F925), Galt_1 (AVEN_179826_1, A0A4Y2F9R5)
  alpha-D-galactose 1-phosphate + UDP-alpha-D-glucose = alpha-D-glucose 1-phosphate + UDP-alpha-D-galactose [RHEA:13989]
Member: UDP-glucose 4-epimerase (EC 5.1.3.2); UDP-N-acetylglucosamine 4-epimerase (EC 5.1.3.7). Genes: GALE (AVEN_229579_1, A0A4Y2RI94)
  UDP-alpha-D-glucose = UDP-alpha-D-galactose [RHEA:22168]
  UDP-N-acetyl-alpha-D-glucosamine = UDP-N-acetyl-alpha-D-galactosamine [RHEA:20517]
Member: aldose 1-epimerase (EC 5.1.3.3). Genes: Galm (AVEN_235575_1, A0A4Y2BTM0), AAPC (AVEN_9011_1, A0A4Y2DRC5)
  alpha-D-galactose = beta-D-galactose [RHEA:28675]
